Organism: Camptotheca acuminata
Source: CacuminataCyc enzyme list, placed on PMN pathways by enzyme name (computationally predicted pathway/genome database)

Reactions in order:
1. hν [cytosol] + 2 plastoquinone + 4 H+ [out] + 2 H2O [in] => 2 plastoquinol + 4 H+ [in] + dioxygen [in] (EC 1.10.3.9)
   enzyme: photosystem II, encoded by CACGENE08652, CACGENE09015, CACGENE11500, CACGENE27446, CACGENE13984, CACGENE15806, CACGENE17372, CACGENE00683, CACGENE02951, CACGENE02985, CACGENE23505, CACGENE06132
2. a plastoquinol + 2 oxidized plastocyanin [in] + 2 H+ [out] => a plastoquinone + 4 H+ [in] + 2 reduced plastocyanin [in] (EC 7.1.1.6)
   enzyme: plastoquinol-plastocyanin reductase, encoded by CACGENE21141
3. hν [cytosol] + a reduced plastocyanin [in] + an oxidized ferredoxin [iron-sulfur] cluster [out] => an oxidized plastocyanin [in] + a reduced ferredoxin [iron-sulfur] cluster [out] (EC 1.97.1.12)
   enzyme: photosystem I, encoded by CACGENE25695, CACGENE25857, CACGENE08516, CACGENE08678, CACGENE13693, CACGENE14355, CACGENE23506, CACGENE05369
4. NADP+ [out] + H+ [out] + 2 reduced ferredoxin [iron-sulfur] cluster [out] <=> 2 oxidized ferredoxin [iron-sulfur] cluster [out] + NADPH [out] (EC 1.18.1.2)
   no enzyme is linked to this step in the database
5. glycerone phosphate + D-glyceraldehyde 3-phosphate <=> β-D-fructofuranose 1,6-bisphosphate (EC 4.1.2.13)
   enzyme: fructose-bisphosphate aldolase, encoded by CACGENE26082, CACGENE09208, CACGENE26762, CACGENE27464, CACGENE12841, CACGENE17266, CACGENE17968, CACGENE18649
   follows step 13
6. β-D-fructofuranose 1,6-bisphosphate + H2O => β-D-fructofuranose 6-phosphate + phosphate (EC 3.1.3.11; location: periplasm (sensu Gram-negative Bacteria), cytosol)
   enzyme: fructose-1,6-bisphosphatase, encoded by CACGENE15840, CACGENE04237, CACGENE04319, CACGENE05150, CACGENE05152
7. β-D-fructofuranose 6-phosphate + D-glyceraldehyde 3-phosphate <=> D-erythrose 4-phosphate + D-xylulose 5-phosphate (EC 2.2.1.1)
   enzyme: transketolase, encoded by CACGENE00141, CACGENE02054, CACGENE06304, CACGENE06668
8. D-xylulose 5-phosphate <=> D-ribulose 5-phosphate (EC 5.1.3.1)
   enzyme: ribulose-phosphate 3-epimerase, encoded by CACGENE12317, CACGENE14969, CACGENE19504, CACGENE19858, CACGENE05464
   follows step 16
9. D-ribulose 5-phosphate + ATP => H+ + D-ribulose-1,5-bisphosphate + ADP (EC 2.7.1.19)
   enzyme: phosphoribulokinase, encoded by CACGENE11958, CACGENE24707
   follows step 17
10. D-ribulose-1,5-bisphosphate + CO2 + H2O => 2 3-phospho-D-glycerate + 2 H+ (EC 4.1.1.39)
   enzyme: ribulose bisphosphate carboxylase, encoded by CACGENE07911, CACGENE12284, CACGENE14496, CACGENE06028
11. 3-phospho-D-glycerate + ATP <=> 3-phospho-D-glyceroyl phosphate + ADP (EC 2.7.2.3)
   enzyme: phosphoglycerate kinase, encoded by CACGENE09288, CACGENE09289, CACGENE17347
12. 3-phospho-D-glyceroyl phosphate + NADPH + H+ => D-glyceraldehyde 3-phosphate + phosphate + NADP+ (EC 1.2.1.13)
   enzyme: glyceraldehyde-3-phosphate dehydrogenase, encoded by CACGENE07250, CACGENE09295, CACGENE12337, CACGENE15577, CACGENE17342, CACGENE19111, CACGENE19834, CACGENE24367, CACGENE05694
13. D-glyceraldehyde 3-phosphate <=> glycerone phosphate (EC 5.3.1.1)
   enzyme: triose-phosphate isomerase, encoded by CACGENE11081, CACGENE20114, CACGENE22859, CACGENE04524, CACGENE06421
14. D-sedoheptulose 1,7-bisphosphate <=> glycerone phosphate + D-erythrose 4-phosphate (EC 4.1.2.13)
   no enzyme is linked to this step in the database
15. H2O + D-sedoheptulose 1,7-bisphosphate => D-sedoheptulose 7-phosphate + phosphate (EC 3.1.3.37)
   enzyme: sedoheptulose bisphosphatase, encoded by CACGENE19925
16. D-sedoheptulose 7-phosphate + D-glyceraldehyde 3-phosphate <=> D-ribose 5-phosphate + D-xylulose 5-phosphate (EC 2.2.1.1)
   enzyme: transketolase, encoded by CACGENE00141, CACGENE02054, CACGENE06304, CACGENE06668
17. D-ribose 5-phosphate <=> D-ribulose 5-phosphate (EC 5.3.1.6)
   enzyme: ribose-5-phosphate isomerase, encoded by CACGENE08666, CACGENE12863, CACGENE13226, CACGENE15229, CACGENE19407, CACGENE23810

Genes (73): CACGENE08652, CACGENE09015, CACGENE11500, CACGENE27446, CACGENE13984, CACGENE15806, CACGENE17372, CACGENE00683, CACGENE02951, CACGENE02985, CACGENE23505, CACGENE06132, CACGENE21141, CACGENE25695, CACGENE25857, CACGENE08516, CACGENE08678, CACGENE13693, CACGENE14355, CACGENE23506, CACGENE05369, CACGENE26082, CACGENE09208, CACGENE26762, CACGENE27464, CACGENE12841, CACGENE17266, CACGENE17968, CACGENE18649, CACGENE15840, CACGENE04237, CACGENE04319, CACGENE05150, CACGENE05152, CACGENE00141, CACGENE02054, CACGENE06304, CACGENE06668, CACGENE12317, CACGENE14969, CACGENE19504, CACGENE19858, CACGENE05464, CACGENE11958, CACGENE24707, CACGENE07911, CACGENE12284, CACGENE14496, CACGENE06028, CACGENE09288, CACGENE09289, CACGENE17347, CACGENE07250, CACGENE09295, CACGENE12337, CACGENE15577, CACGENE17342, CACGENE19111, CACGENE19834, CACGENE24367, CACGENE05694, CACGENE11081, CACGENE20114, CACGENE22859, CACGENE04524, CACGENE06421, CACGENE19925, CACGENE08666, CACGENE12863, CACGENE13226, CACGENE15229, CACGENE19407, CACGENE23810

This is the pathway oxygenic photosynthesis

Identifier: PHOTOALL-PWY
Synonyms: C3 photosynthesis
Pathway class: Photosynthesis
Sub-pathways: Calvin-Benson-Bassham cycle; photosynthesis light reactions
Linked pathways: CO2 -> CO2 input
Expected taxonomic range: Glaucocystophyceae; Haptophyceae; Rhizaria; stramenopiles; Cryptophyta; Euglenozoa; Rhodophyta; Cyanobacteriota; Viridiplantae

Summary (from the reference record of this pathway):
Photosynthesis is a process in which energy from sunlight is harvested and used to fix CO2 into carbohydrates. Photosynthesis occurrs in bacteria, algae, phytoplankton and higher plants. During photosynthesis the solar energy is trapped by light-harvesting complexes, and used to split a donor molecule, generating high potential electrons that are channeled to NADP+, forming NADPH, which can be used to reduce CO2.

In oxygenic photosynthesis the donor molecule is water, resulting in the release of molecular dioxygen. Some bacteria perform anoxygenic photosynthesis, in which different donor molecules are used for production of high potential electrons. An example are phototrophic sufur bacteria, which use sulfide, releasing molecular sulfur as a by-product.

Photosynthesis is divided into two general subprocesses: the "light reactions" and the "dark reactions". The light reactions comprise the trapping of sunlight, the production of NADPH and ATP, and the release of molecular dioxygen (see photosynthesis light reactions).

The dark reactions, better known as the Calvin-Benson-Bassham cycle, comprise of the use of NADPH and ATP to fix CO2 and produce carbohydrates.
